A KEGG organism pathway
Organism: Clostridium fermenticellae (Prokaryotes > Bacteria > Clostridia > Clostridium)
Derived from the reference map by orthology, which does not show that the pathway is active here.

Reactions
- 1-Phosphatidyl-D-myo-inositol => Inositol 1-phosphate. 1-Phosphatidyl-D-myo-inositol + H2O <=> Inositol 1-phosphate + 1,2-Diacyl-sn-glycerol (R03332, EC 3.1.4.3). Catalysed by phospholipase C: D4Z93_06940.
- Glycerone phosphate => D-Glyceraldehyde 3-phosphate. D-Glyceraldehyde 3-phosphate <=> Glycerone phosphate (R01015, EC 5.3.1.1). Catalysed by triosephosphate isomerase (TIM): D4Z93_12100.

Name of this pathway: Inositol phosphate metabolism - Clostridium fermenticellae
KEGG pathway cfer00562
Class: Metabolism > Carbohydrate metabolism
